Phospholipid biosynthesis in Picosynechococcus sp. PCC 7002

Genome GCF_000019485.1 (Cyanobacteriota); 5 of 8 orthologous groups present.

- PlsC, 1-acyl-sn-glycerol-3-phosphate acyltransferase (COG0204; EC 2.3.1.51): SYNPCC7002_RS04585 (WP_012306546.1, 291 aa), SYNPCC7002_RS05500 (WP_012306727.1, 396 aa), SYNPCC7002_RS11875 (WP_012307992.1, 217 aa)
  a 1-acyl-sn-glycero-3-phosphate + an acyl-CoA = a 1,2-diacyl-sn-glycero-3-phosphate + CoA
- CdsA, CDP-diglyceride synthetase (COG0575; EC 2.7.7.41): SYNPCC7002_RS12300 (WP_012308075.1, 292 aa)
  a 1,2-diacyl-sn-glycero-3-phosphate + CTP + H(+) = a CDP-1,2-diacyl-sn-glycerol + diphosphate
- Cls, Phosphatidylserine/phosphatidylglycerophosphate/cardiolipin synthase (COG1502; EC 2.7.8.8): SYNPCC7002_RS02975 (WP_012306229.1, 235 aa), SYNPCC7002_RS09500 (WP_012307508.1, 520 aa)
  a CDP-1,2-diacyl-sn-glycerol + L-serine = a 1,2-diacyl-sn-glycero-3-phospho-L-serine + CMP + H(+)
- PgsA, Phosphatidylglycerophosphate synthase (COG0558; EC 2.7.8.5): SYNPCC7002_RS04380 (WP_012306505.1, 178 aa)
  a CDP-1,2-diacyl-sn-glycerol + sn-glycerol 3-phosphate = a 1,2-diacyl-sn-glycero-3-phospho-(1'-sn-glycero-3'-phosphate) + CMP + H(+)
- PgpB, Membrane-associated phospholipid phosphatase (COG0671; EC 3.1.3.27): SYNPCC7002_RS02590 (WP_234991323.1, 262 aa)
  a 1,2-diacyl-sn-glycero-3-phospho-(1'-sn-glycero-3'-phosphate) + H2O = a 1,2-diacyl-sn-glycero-3-phospho-(1'-sn-glycerol) + phosphate
Not found in this genome: PlsB (COG2937), Psd (COG0688), PgpA (COG1267)
